MapMan bin: Cell wall organisation > pectin > rhamnogalacturonan I > modification and degradation > rhamnogalacturonan-I O-acetyltransferase (TBL)
Species: Calamus simplicifolius
Database: MapMan bin assignment (PLAZA 5.0)
Identifier: 21.3.2.2.2
Parent bin: Cell wall organisation > pectin > rhamnogalacturonan I > modification and degradation

Genes assigned to this bin (2):
- CALSI_Maker00042906
- CALSI_Maker00008719
